Chlorophyll biosynthesis in Thalassobaculum litoreum DSM 18839

Class: Porphyrin-containing compound metabolism. Proteins placed by automatic annotation (unreviewed entries).

Member: magnesium-protoporphyrin IX monomethyl ester (oxidative) cyclase (EC 1.14.13.81). Genes: acsF (SAMN05660686_00810, A0A8G2BH26)
  Mg-protoporphyrin IX 13-monomethyl ester + 3 NADPH + 3 O2 + 2 H(+) = 3,8-divinyl protochlorophyllide a + 3 NADP(+) + 5 H2O [RHEA:33235]
Member: 3,8-divinyl protochlorophyllide a 8-vinyl-reductase (NADPH) (EC 1.3.1.75). Genes: SAMN05660686_02702 (A0A8G2BL35)
  protochlorophyllide a + NADP(+) = 3,8-divinyl protochlorophyllide a + NADPH + H(+) [RHEA:48884]
